# Benzoate degradation - Anaerostipes caccae
KEGG pathway acac00362
Organism: Anaerostipes caccae (Prokaryotes > Bacteria > Clostridia > Anaerostipes)
The steps and any description are KEGG's general ones. This genome's genes are matched to them by orthology.
Class: Metabolism > Xenobiotics biodegradation and metabolism

## Reactions
2-Carboxy-2,5-dihydro-5-oxofuran-2-acetate <=> 2-Oxo-2,3-dihydrofuran-5-acetate. 2-Carboxy-2,5-dihydro-5-oxofuran-2-acetate <=> 2-Oxo-2,3-dihydrofuran-5-acetate + CO2 (R03470, EC 4.1.1.44). Catalysed by 4-carboxymuconolactone decarboxylase: EYQ97_07125.
(S)-3-Hydroxybutanoyl-CoA => Acetoacetyl-CoA. (S)-3-Hydroxybutanoyl-CoA + NADP+ <=> Acetoacetyl-CoA + NADPH + H+ (R01976, EC 1.1.1.157). Catalysed by 3-hydroxybutyryl-CoA dehydrogenase: EYQ97_06790.
Acetoacetyl-CoA => Acetyl-CoA. 2 Acetyl-CoA <=> CoA + Acetoacetyl-CoA (R00238, EC 2.3.1.9). Catalysed by acetyl-CoA C-acetyltransferase: EYQ97_06780.
Glutaconyl-1-CoA => Crotonoyl-CoA. Glutaconyl-1-CoA <=> Crotonoyl-CoA + CO2 (R03028, EC 1.3.8.6, 7.2.4.5). Catalysed by glutaconyl-CoA/methylmalonyl-CoA decarboxylase subunit gamma: EYQ97_08570.
